Protoporphyrin-IX biosynthesis in Cognatiluteimonas weifangensis

Class: Porphyrin-containing compound metabolism. Proteins placed by automatic annotation (unreviewed entries).

Sub-pathway: 5-aminolevulinate from L-glutamyl-tRNA(Glu)
Step 1 of 2: glutamyl-tRNA reductase (EC 1.2.1.70). Genes: hemA (D0Y53_11205, A0A372DIN4)
  (S)-4-amino-5-oxopentanoate + tRNA(Glu) + NADP(+) = L-glutamyl-tRNA(Glu) + NADPH + H(+) [RHEA:12344]
Step 2 of 2: glutamate-1-semialdehyde 2,1-aminomutase (EC 5.4.3.8). Genes: hemL (D0Y53_02495, A0A372DQT7)
  (S)-4-amino-5-oxopentanoate = 5-aminolevulinate [RHEA:14265]

Sub-pathway: coproporphyrinogen-III from 5-aminolevulinate
Step 1 of 4: porphobilinogen synthase (EC 4.2.1.24). Genes: D0Y53_12105 (A0A372DH85)
  2 5-aminolevulinate = porphobilinogen + 2 H2O + H(+) [RHEA:24064]
Step 2 of 4: hydroxymethylbilane synthase (EC 2.5.1.61). Genes: hemC (D0Y53_04540, A0A372DQE6)
  4 porphobilinogen + H2O = hydroxymethylbilane + 4 NH4(+) [RHEA:13185]
Step 3 of 4: uroporphyrinogen-III synthase (EC 4.2.1.75). Genes: D0Y53_04040 (A0A372DPL7)
  hydroxymethylbilane = uroporphyrinogen III + H2O [RHEA:18965]
Step 4 of 4: uroporphyrinogen decarboxylase (EC 4.1.1.37). Genes: hemE (D0Y53_01325, A0A372DSD3)
  uroporphyrinogen III + 4 H(+) = coproporphyrinogen III + 4 CO2 [RHEA:19865]

Sub-pathway: protoporphyrinogen-IX from coproporphyrinogen-III (AdoMet route)
Step 1 of 1: coproporphyrinogen dehydrogenase (EC 1.3.98.3). Genes: hemN (D0Y53_05315, A0A372DNQ9)
  coproporphyrinogen III + 2 S-adenosyl-L-methionine = protoporphyrinogen IX + 2 5'-deoxyadenosine + 2 L-methionine + 2 CO2 [RHEA:15425]

Sub-pathway: protoporphyrinogen-IX from coproporphyrinogen-III (O2 route)
Step 1 of 1: coproporphyrinogen oxidase (EC 1.3.3.3). Genes: hemF (D0Y53_12225, A0A372DHE4)
  coproporphyrinogen III + O2 + 2 H(+) = protoporphyrinogen IX + 2 CO2 + 2 H2O [RHEA:18257]

Sub-pathway: protoporphyrin-IX from protoporphyrinogen-IX
Step 1 of 1. Genes: D0Y53_10820 (A0A372DIP0)
  protoporphyrinogen IX + 3 A = protoporphyrin IX + 3 AH2 [RHEA:62000]
